AGORA2 Bacillus licheniformis ERR2230107: Cell wall biosynthesis
Organism: Bacillus licheniformis ERR2230107
79 reactions and 36 genes.

1. CDP-glycerol polyglycerophosphate glycerophosphotransferase (CDPGLYCGPT)
   N-Acetyl-beta-D-mannosaminyl-1,4-N-acetyl-D- glucosaminyldiphosphoundecaprenol + 45 CDPglycerol <=> 45 CMP + 45 proton + Prenol-45n teichoic acid  (cytosol)
   Genes: ERR2230107.contigs.RAST.CDS.3440 and ERR2230107.contigs.RAST.CDS.3444
   MetaNetX MNXR28650

2. D-alanine-polyphosphoribitol ligase (ALAPGPL)
   45 D-alanine + 45 ATP + Prenol-45n teichoic acid => 45 AMP + 45 Water + 45 Diphosphate + Prenol-45n teichoic acid-alanine substituted  (cytosol)
   Genes: ERR2230107.contigs.RAST.CDS.3739 and ERR2230107.contigs.RAST.CDS.3742 and ERR2230107.contigs.RAST.CDS.3741 and ERR2230107.contigs.RAST.CDS.3740
   MetaNetX MNXR28649

3. Teichoic acid D-alanine substituted export (TECAAE)
   Peptidoglycan polymer (n-1 subunits) + Prenol-45n teichoic acid-alanine substituted <=> glycerol teichoic acid (n=45), linked, D-ala substituted + Undecaprenyl phosphate  (cytosol)
   Genes: ERR2230107.contigs.RAST.CDS.3446 and ERR2230107.contigs.RAST.CDS.3447
   MetaNetX MNXR28654

4. UDP-N-acetylglucosamine:undecaprenylphosphate N-acetylglucosamine -1-phosphate transferase (ACGAMT), EC 2.7.8.33
   UDP-N-acetyl-alpha-D-glucosamine(2-) + Undecaprenyl phosphate => UMP + Undecaprenyl diphospho N-acetyl-glucosamine  (cytosol)
   Genes: ERR2230107.contigs.RAST.CDS.3424
   MetaNetX MNXR81467

5. Minor teichoic acid synthesis (n=30) (TECA4S)
   Water + 30 UDP-N-acetyl-D-galactosamine(2-) + 30 UDPglucose <=> minor teichoic acid (acetylgalactosamine glucose phosphate, n=30) + 30 UDP + 30 UMP  (cytosol)
   MetaNetX MNXR84311

6. teichuronic acid n=45 unlinked GalNAc-GlcA repeated (TEICH45)
   45 UDP-N-acetyl-D-galactosamine(2-) + 45 UDP-D-glucuronate <=> 45 proton + teichuronic acid (GlcA + GalNac, 45 repeating unit) + 45 UDP + 45 UMP  (cytosol)
   Genes: ERR2230107.contigs.RAST.CDS.3426 and ERR2230107.contigs.RAST.CDS.3428 and ERR2230107.contigs.RAST.CDS.3432 and ERR2230107.contigs.RAST.CDS.3425 and ERR2230107.contigs.RAST.CDS.3427 and ERR2230107.contigs.RAST.CDS.3431
   MetaNetX MNXR67395

7. phospho-N-acetylmuramoyl-pentapeptide-transferase (gamma-glutamate) (PAPPT2), EC 2.7.8.13
   UDP-N-acetylmuramoyl-L-alanyl-gamma-D-glutamyl-L-lysyl-D-alanyl-D-alanine + Undecaprenyl phosphate => Undecaprenyl-diphospho-N-acetylmuramoyl-L-alanyl-gamma-D-glutamyl-L-lysyl-D-alanyl-D-alanine + UMP  (cytosol)
   Genes: ERR2230107.contigs.RAST.CDS.4459
   MetaNetX MNXR55822

8. UDP-N-acetylglucosamine-N-acetylmuramyl-(pentapeptide)pyrophosphoryl-undecaprenol N-acetylglucosamine transferase (UAGPT2), EC 2.4.1.227
   Undecaprenyl-diphospho-N-acetylmuramoyl-L-alanyl-gamma-D-glutamyl-L-lysyl-D-alanyl-D-alanine + UDP-N-acetyl-alpha-D-glucosamine(2-) => proton + Undecaprenyl-diphospho-N-acetylmuramoyl-(N-acetylglucosamine)-L-alanyl-gamma-D-glutamyl-L-lysyl-D-alanyl-D-alanine + UDP  (cytosol)
   Genes: ERR2230107.contigs.RAST.CDS.4462
   MetaNetX MNXR55984

9. glutamine synthetase (uaaGgla) (GLNSP2), EC 6.3.1.2
   ATP + Ammonium + Undecaprenyl-diphospho-N-acetylmuramoyl-(N-acetylglucosamine)-L-alanyl-gamma-D-glutamyl-L-lysyl-D-alanyl-D-alanine => ADP + proton + hydrogenphosphate + Undecaprenyl-diphospho-N-acetylmuramoyl-(N-acetylglucosamine)-L-alanyl-D-isoglutaminyl-L-lysyl-D-alanyl-D-alanine  (cytosol)
   Genes: ERR2230107.contigs.RAST.CDS.1976
   MetaNetX MNXR83020

10. phospho-N-acetylmuramoyl-pentapeptide-transferase (meso-2,6-diaminopimelate) (PAPPT3), EC 2.7.8.13
   Undecaprenyl phosphate + UDP-N-acetylmuramoyl-L-alanyl-D-glutamyl-meso-2,6-diaminopimeloyl-D-alanyl-D-alanine => Undecaprenyl-diphospho-N-acetylmuramoyl-L-alanyl-D-glutamyl-meso-2,6-diaminopimeloyl-D-alanyl-D-alanine + UMP  (cytosol)
   Genes: ERR2230107.contigs.RAST.CDS.4459
   MetaNetX MNXR4101

11. UDP-N-acetylglucosamine-N-acetylmuramyl-(pentapeptide)pyrophosphoryl-undecaprenol N-acetylglucosamine transferase (UAGPT3), EC 2.4.1.227
   UDP-N-acetyl-alpha-D-glucosamine(2-) + Undecaprenyl-diphospho-N-acetylmuramoyl-L-alanyl-D-glutamyl-meso-2,6-diaminopimeloyl-D-alanyl-D-alanine => proton + Undecaprenyl-diphospho-N-acetylmuramoyl-(N-acetylglucosamine)-L-ala-D-glu-meso-2,6-diaminopimeloyl-D-ala-D-ala + UDP  (cytosol)
   Genes: ERR2230107.contigs.RAST.CDS.4462
   MetaNetX MNXR55985

12. glutamine synthetase (uaagmda) (GLNSP3), EC 6.3.1.2
   ATP + Ammonium + Undecaprenyl-diphospho-N-acetylmuramoyl-(N-acetylglucosamine)-L-ala-D-glu-meso-2,6-diaminopimeloyl-D-ala-D-ala => ADP + proton + hydrogenphosphate + Undecaprenyl-diphospho-N-acetylmuramoyl-(N-acetylglucosamine)-L-alanyl-D-glutaminyl-meso-2,6-diaminopimeloyl-D-alanyl-D-alanine  (cytosol)
   Genes: ERR2230107.contigs.RAST.CDS.1976
   MetaNetX MNXR83021

13. Peptidoglycan subunit synthesis (PEPGLY)
   Peptidoglycan polymer (n-1 subunits) + proton + Undecaprenyl-diphospho-N-acetylmuramoyl-(N-acetylglucosamine)-L-ala-D-glu-meso-2,6-diaminopimeloyl-D-ala-D-ala => Peptidoglycan polymer (n subunits) + Carbon dioxide + Undecaprenyl diphosphate  (cytosol)
   Genes: ERR2230107.contigs.RAST.CDS.3887 or ERR2230107.contigs.RAST.CDS.1122 or ERR2230107.contigs.RAST.CDS.3058 or ERR2230107.contigs.RAST.CDS.3628
   MetaNetX MNXR67415

14. undecaprenyl-diphosphatase (UDCPDP), EC 3.6.1.27
   Water + Undecaprenyl diphosphate => proton + hydrogenphosphate + Undecaprenyl phosphate  (cytosol)
   Genes: ERR2230107.contigs.RAST.CDS.4018 or ERR2230107.contigs.RAST.CDS.1160
   MetaNetX MNXR55989

15. Teichoic acid glucose substituted export (TECAGE)
   Peptidoglycan polymer (n-1 subunits) + Prenol-45n teichoic acid-glucose substituted <=> glycerol teichoic acid (n=45), linked, glucose substituted + Undecaprenyl phosphate  (cytosol)
   Genes: ERR2230107.contigs.RAST.CDS.3446 and ERR2230107.contigs.RAST.CDS.3447
   MetaNetX MNXR28653

16. Teichoic acid unsubstituted export (TECAUE)
   Peptidoglycan polymer (n-1 subunits) + Prenol-45n teichoic acid <=> glycerol teichoic acid (n=45), linked, unsubstituted + Undecaprenyl phosphate  (cytosol)
   Genes: ERR2230107.contigs.RAST.CDS.3447 and ERR2230107.contigs.RAST.CDS.3446
   MetaNetX MNXR28652

17. Polyglycerol-phosphate alpha-glucosyltransferase (PGPGT)
   Prenol-45n teichoic acid + 45 UDPglucose <=> 45 proton + Prenol-45n teichoic acid-glucose substituted + 45 UDP  (cytosol)
   Genes: ERR2230107.contigs.RAST.CDS.3443
   MetaNetX MNXR80491

18. glucosamine-1-phosphate N-acetyltransferase (G1PACT), EC 2.3.1.157
   Acetyl-CoA + D-Glucosamine 1-phosphate => N-Acetyl-D-glucosamine 1-phosphate + Coenzyme A + proton  (cytosol)
   Genes: ERR2230107.contigs.RAST.CDS.556 and ERR2230107.contigs.RAST.CDS.556
   MetaNetX MNXR2417

19. glutamine synthetase (uaaAgld) (GLNSP1), EC 6.3.1.2
   ATP + Ammonium + Undecaprenyl-diphospho-N-acetylmuramoyl-(N-acetylglucosamine)-L-alanyl-D-glutamyl-L-lysyl-D-alanyl-D-alanine => ADP + proton + hydrogenphosphate + Undecaprenyl-diphospho-N-acetylmuramoyl-(N-acetylglucosamine)-L-alanyl-D-glutaminyl-L-lysyl-D-alanyl-D-alanine  (cytosol)
   Genes: ERR2230107.contigs.RAST.CDS.1976
   MetaNetX MNXR83019

20. Hexadecanoyl(palmitoyl)-glycerol-3-phosphate O-acyltransferase (HDG3PACT)
   Glycerol 3-phosphate + fa6coa,Iso-C16:0 CoA Isohexadecanoyl-CoA <=> 1-hexadecanoyl-sn-glycerol 3-phosphate + Coenzyme A  (cytosol)
   Genes: ERR2230107.contigs.RAST.CDS.4532 and ERR2230107.contigs.RAST.CDS.1909
   MetaNetX MNXR80496

21. isoheptadecanoyl-UDP-glucosyltransferase (monoglucosyl) (IHDUDPMG)
   1,2-Diisoheptadecanoyl-sn-glycerol + UDPglucose <=> proton + Monoglucosyl-1,2 diisoheptadecanoylglycerol + UDP  (cytosol)
   Genes: ERR2230107.contigs.RAST.CDS.1163 or ERR2230107.contigs.RAST.CDS.3014
   MetaNetX MNXR80528

22. isoheptadecanoyl-UDP-glucosyltransferase (diglucosyl) (IHDUDPG)
   Monoglucosyl-1,2 diisoheptadecanoylglycerol + UDPglucose <=> Diglucosyl-1,2 diisoheptadecanoylglycerol + proton + UDP  (cytosol)
   Genes: ERR2230107.contigs.RAST.CDS.1163 or ERR2230107.contigs.RAST.CDS.3014
   MetaNetX MNXR80519

23. isoheptadecanoyl-lipoteichoic acid synthesis (n=24), linked, unsubstituted (TECA1SI17), EC 2.7.8.12
   24 CDPglycerol + Diglucosyl-1,2 diisoheptadecanoylglycerol <=> 24 CMP + 24 proton + Isoheptadecanoyllipoteichoic acid (n=24), linked, unsubstituted  (cytosol)
   Genes: ERR2230107.contigs.RAST.CDS.3444
   MetaNetX MNXR28749

24. Isoheptadecanoyl-lipoteichoic acid synthesis n=24 linked glucose substituted (TECA2SI17)
   Isoheptadecanoyllipoteichoic acid (n=24), linked, unsubstituted + 24 UDPglucose <=> 24 proton + Isoheptadecanoyllipoteichoic acid (n=24), linked, glucose substituted + 24 UDP  (cytosol)
   Genes: ERR2230107.contigs.RAST.CDS.3443
   MetaNetX MNXR80537

25. Isoheptadecanoyl-lipoteichoic acid synthesis n=24 unlinked D-alanine substituted (TECA3SI17)
   24 D-alanine + 24 ATP + Isoheptadecanoyllipoteichoic acid (n=24), linked, unsubstituted => 24 AMP + 24 Water + Isoheptadecanoyllipoteichoic acid (n=24), linked, D-alanine substituted + 24 Diphosphate  (cytosol)
   Genes: ERR2230107.contigs.RAST.CDS.3742
   MetaNetX MNXR28776

26. isoheptadecanoyl-lipoteichoic acid synthesis (n=24), linked, N-acetylglucosamine substituted (TECA5SI17), EC 2.7.8.-
   Isoheptadecanoyllipoteichoic acid (n=24), linked, unsubstituted + 24 UDP-N-acetyl-alpha-D-glucosamine(2-) <=> 24 proton + Isoheptadecanoyllipoteichoic acid (n=24), linked, N-acetyl-D-glucosamine + 24 UDP  (cytosol)
   Genes: ERR2230107.contigs.RAST.CDS.3424
   MetaNetX MNXR67457

27. isopentadecanoyl-UDP-glucosyltransferase (monoglucosyl) (IPDUDPMG)
   1,2-Diisopentadecanoyl-sn-glycerol + UDPglucose <=> proton + Monoglucosyl-1,2 diisopentadecanoylglycerol + UDP  (cytosol)
   Genes: ERR2230107.contigs.RAST.CDS.3014 or ERR2230107.contigs.RAST.CDS.1163
   MetaNetX MNXR80531

28. isopentadecanoyl-UDP-glucosyltransferase (diglucosyl) (IPDUDPG)
   Monoglucosyl-1,2 diisopentadecanoylglycerol + UDPglucose <=> Diglucosyl-1,2 diisopentadecanoylglycerol + proton + UDP  (cytosol)
   Genes: ERR2230107.contigs.RAST.CDS.1163 or ERR2230107.contigs.RAST.CDS.3014
   MetaNetX MNXR80522

29. isopentadecanoyl-lipoteichoic acid synthesis (n=24), linked, unsubstituted (TECA1SI15), EC 2.7.8.12
   24 CDPglycerol + Diglucosyl-1,2 diisopentadecanoylglycerol <=> 24 CMP + 24 proton + Isopentadecanoyllipoteichoic acid (n=24), linked, unsubstituted  (cytosol)
   Genes: ERR2230107.contigs.RAST.CDS.3444
   MetaNetX MNXR28752

30. Isopentadecanoyl-lipoteichoic acid synthesis n=24 linked glucose substituted (TECA2SI15)
   Isopentadecanoyllipoteichoic acid (n=24), linked, unsubstituted + 24 UDPglucose <=> 24 proton + Isopentadecanoyllipoteichoic acid (n=24), linked, glucose substituted + 24 UDP  (cytosol)
   Genes: ERR2230107.contigs.RAST.CDS.3443
   MetaNetX MNXR80540

31. Isopentadecanoyl-lipoteichoic acid synthesis n=24 unlinked D-alanine substituted (TECA3SI15)
   24 D-alanine + 24 ATP + Isopentadecanoyllipoteichoic acid (n=24), linked, unsubstituted => 24 AMP + 24 Water + Isopentadecanoyllipoteichoic acid (n=24), linked, D-alanine substituted + 24 Diphosphate  (cytosol)
   Genes: ERR2230107.contigs.RAST.CDS.3742
   MetaNetX MNXR28779

32. isopentadecanoyl-lipoteichoic acid synthesis (n=24), linked, N-acetylglucosamine substituted (TECA5SI15), EC 2.7.8.-
   Isopentadecanoyllipoteichoic acid (n=24), linked, unsubstituted + 24 UDP-N-acetyl-alpha-D-glucosamine(2-) <=> 24 proton + Isopentadecanoyllipoteichoic acid (n=24), linked, N-acetyl-D-glucosamine + 24 UDP  (cytosol)
   Genes: ERR2230107.contigs.RAST.CDS.3424
   MetaNetX MNXR67460

33. isotetradecanoyl-UDP-glucosyltransferase (monoglucosyl) (ITDUDPMG)
   1,2-Diisotetradecanoyl-sn-glycerol + UDPglucose <=> proton + Monoglucosyl-1,2 diisotetradecanoylglycerol + UDP  (cytosol)
   Genes: ERR2230107.contigs.RAST.CDS.1163 or ERR2230107.contigs.RAST.CDS.3014
   MetaNetX MNXR80530

34. isotetradecanoyl-UDP-glucosyltransferase (diglucosyl) (ITDUDPG)
   Monoglucosyl-1,2 diisotetradecanoylglycerol + UDPglucose <=> Diglucosyl-1,2 diisotetradecanoylglycerol + proton + UDP  (cytosol)
   Genes: ERR2230107.contigs.RAST.CDS.3014 or ERR2230107.contigs.RAST.CDS.1163
   MetaNetX MNXR80521

35. isotetradecanoyl-lipoteichoic acid synthesis (n=24), linked, unsubstituted (TECA1SI14), EC 2.7.8.12
   24 CDPglycerol + Diglucosyl-1,2 diisotetradecanoylglycerol <=> 24 CMP + 24 proton + Isotetradecanoyllipoteichoic acid (n=24), linked, unsubstituted  (cytosol)
   Genes: ERR2230107.contigs.RAST.CDS.3444
   MetaNetX MNXR28751

36. Isotetradecanoyl-lipoteichoic acid synthesis n=24 linked glucose substituted (TECA2SI14)
   Isotetradecanoyllipoteichoic acid (n=24), linked, unsubstituted + 24 UDPglucose <=> 24 proton + Isotetradecanoyllipoteichoic acid (n=24), linked, glucose substituted + 24 UDP  (cytosol)
   Genes: ERR2230107.contigs.RAST.CDS.3443
   MetaNetX MNXR80539

37. Isotetradecanoyl-lipoteichoic acid synthesis n=24 unlinked D-alanine substituted (TECA3SI14)
   24 D-alanine + 24 ATP + Isotetradecanoyllipoteichoic acid (n=24), linked, unsubstituted => 24 AMP + 24 Water + Isotetradecanoyllipoteichoic acid (n=24), linked, D-alanine substituted + 24 Diphosphate  (cytosol)
   Genes: ERR2230107.contigs.RAST.CDS.3742
   MetaNetX MNXR28778

38. isotetradecanoyl-lipoteichoic acid synthesis (n=24), linked, N-acetylglucosamine substituted (TECA5SI14), EC 2.7.8.-
   Isotetradecanoyllipoteichoic acid (n=24), linked, unsubstituted + 24 UDP-N-acetyl-alpha-D-glucosamine(2-) <=> 24 proton + Isotetradecanoyllipoteichoic acid (n=24), linked, N-acetyl-D-glucosamine + 24 UDP  (cytosol)
   Genes: ERR2230107.contigs.RAST.CDS.3424
   MetaNetX MNXR67459

39. isohexadecanoyl-UDP-glucosyltransferase (monoglucosyl) (IXDUDPMG)
   1,2-Diisohexadecanoyl-sn-glycerol + UDPglucose <=> proton + Monoglucosyl-1,2 diisohexadecanoylglycerol + UDP  (cytosol)
   Genes: ERR2230107.contigs.RAST.CDS.1163 or ERR2230107.contigs.RAST.CDS.3014
   MetaNetX MNXR80533

40. isohexadecanoyl-UDP-glucosyltransferase (diglucosyl) (IXDUDPG)
   Monoglucosyl-1,2 diisohexadecanoylglycerol + UDPglucose <=> Diglucosyl-1,2 diisohexadecanoylglycerol + proton + UDP  (cytosol)
   Genes: ERR2230107.contigs.RAST.CDS.1163 or ERR2230107.contigs.RAST.CDS.3014
   MetaNetX MNXR80524

41. isohexadecanoyl-lipoteichoic acid synthesis (n=24), linked, unsubstituted (TECA1SI16), EC 2.7.8.12
   24 CDPglycerol + Diglucosyl-1,2 diisohexadecanoylglycerol <=> 24 CMP + 24 proton + Isohexadecanoyllipoteichoic acid (n=24), linked, unsubstituted  (cytosol)
   Genes: ERR2230107.contigs.RAST.CDS.3444
   MetaNetX MNXR28754

42. Isohexadecanoyl-lipoteichoic acid synthesis n=24 linked glucose substituted (TECA2SI16)
   Isohexadecanoyllipoteichoic acid (n=24), linked, unsubstituted + 24 UDPglucose <=> 24 proton + Isohexadecanoyllipoteichoic acid (n=24), linked, glucose substituted + 24 UDP  (cytosol)
   Genes: ERR2230107.contigs.RAST.CDS.3443
   MetaNetX MNXR80542

43. Isohexadecanoyl-lipoteichoic acid synthesis n=24 unlinked D-alanine substituted (TECA3SI16)
   24 D-alanine + 24 ATP + Isohexadecanoyllipoteichoic acid (n=24), linked, unsubstituted => 24 AMP + 24 Water + Isohexadecanoyllipoteichoic acid (n=24), linked, D-alanine substituted + 24 Diphosphate  (cytosol)
   Genes: ERR2230107.contigs.RAST.CDS.3742
   MetaNetX MNXR28781

44. isohexadecanoyl-lipoteichoic acid synthesis (n=24), linked, N-acetylglucosamine substituted (TECA5SI16), EC 2.7.8.-
   Isohexadecanoyllipoteichoic acid (n=24), linked, unsubstituted + 24 UDP-N-acetyl-alpha-D-glucosamine(2-) <=> 24 proton + Isohexadecanoyllipoteichoic acid (n=24), linked, N-acetyl-D-glucosamine + 24 UDP  (cytosol)
   Genes: ERR2230107.contigs.RAST.CDS.3424
   MetaNetX MNXR67462

45. Myristoyl-UDP-glucosyltransferase monoglucosyl (MUDPMGT)
   1,2-Diacyl-sn-glycerol (ditetradecanoyl, n-C14:0) + UDPglucose <=> proton + Monoglucosyl-1,2 dimyristoylglycerol + UDP  (cytosol)
   Genes: ERR2230107.contigs.RAST.CDS.3014 or ERR2230107.contigs.RAST.CDS.1163
   MetaNetX MNXR80526

46. Myristoyl-UDP-glucosyltransferase diglucosyl (MUDPDGT)
   Monoglucosyl-1,2 dimyristoylglycerol + UDPglucose <=> Diglucosyl-1,2 dimyristoylglycerol + proton + UDP  (cytosol)
   Genes: ERR2230107.contigs.RAST.CDS.3014 or ERR2230107.contigs.RAST.CDS.1163
   MetaNetX MNXR80517

47. myristoyl-lipoteichoic acid synthesis (n=24), linked, unsubstituted (TECA1S140), EC 2.7.8.12
   24 CDPglycerol + Diglucosyl-1,2 dimyristoylglycerol <=> 24 CMP + 24 proton + Myristoyllipoteichoic acid (n=24), linked, unsubstituted  (cytosol)
   Genes: ERR2230107.contigs.RAST.CDS.3444
   MetaNetX MNXR28747

48. Myristoyl-lipoteichoic acid synthesis n=24 linked glucose substituted (TECA2S140)
   Myristoyllipoteichoic acid (n=24), linked, unsubstituted + 24 UDPglucose <=> 24 proton + Myristoyllipoteichoic acid (n=24), linked, glucose substituted + 24 UDP  (cytosol)
   Genes: ERR2230107.contigs.RAST.CDS.3443
   MetaNetX MNXR80535

49. Myristoyl-lipoteichoic acid synthesis n=24 unlinked D-alanine substituted (TECA3S140)
   24 D-alanine + 24 ATP + Myristoyllipoteichoic acid (n=24), linked, unsubstituted => 24 AMP + 24 Water + Myristoyllipoteichoic acid (n=24), linked, D-alanine substituted + 24 Diphosphate  (cytosol)
   Genes: ERR2230107.contigs.RAST.CDS.3742
   MetaNetX MNXR94336

50. myristoyl-lipoteichoic acid synthesis (n=24), linked, N-acetylglucosamine substituted (TECA5S140), EC 2.7.8.-
   Myristoyllipoteichoic acid (n=24), linked, unsubstituted + 24 UDP-N-acetyl-alpha-D-glucosamine(2-) <=> 24 proton + Myristoyllipoteichoic acid (n=24), linked, N-acetyl-D-glucosamine + 24 UDP  (cytosol)
   Genes: ERR2230107.contigs.RAST.CDS.3424
   MetaNetX MNXR67455

51. phosphoglucosamine mutase (PGAMT), EC 5.4.2.10
   D-Glucosamine 1-phosphate <=> D-Glucosamine 6-phosphate  (cytosol)
   Genes: ERR2230107.contigs.RAST.CDS.455
   MetaNetX MNXR4183

52. Palmitoyl-UDP-glucosyltransferase monoglucosyl (PUDPMGT)
   1,2-Diacyl-sn-glycerol (dihexadecanoyl, n-C16:0) + UDPglucose <=> proton + Monoglucosyl-1,2 dipalmitoylglycerol + UDP  (cytosol)
   Genes: ERR2230107.contigs.RAST.CDS.1163 or ERR2230107.contigs.RAST.CDS.3014
   MetaNetX MNXR80525

53. Palmitoyl-UDP-glucosyltransferase diglucosyl (PUDPDGT)
   Monoglucosyl-1,2 dipalmitoylglycerol + UDPglucose <=> Diglucosyl-1,2 dipalmitoylglycerol + proton + UDP  (cytosol)
   Genes: ERR2230107.contigs.RAST.CDS.3014 or ERR2230107.contigs.RAST.CDS.1163
   MetaNetX MNXR80516

54. palmitoyl-lipoteichoic acid synthesis (n=24), linked, unsubstituted (TECA1S160), EC 2.7.8.12
   24 CDPglycerol + Diglucosyl-1,2 dipalmitoylglycerol <=> 24 CMP + 24 proton + Palmitoyllipoteichoic acid (n=24), linked, unsubstituted  (cytosol)
   Genes: ERR2230107.contigs.RAST.CDS.3444
   MetaNetX MNXR28746

55. Palmitoyl-lipoteichoic acid synthesis n=24 linked glucose substituted (TECA2S160)
   Palmitoyllipoteichoic acid (n=24), linked, unsubstituted + 24 UDPglucose <=> 24 proton + Palmitoyllipoteichoic acid (n=24), linked, glucose substituted + 24 UDP  (cytosol)
   Genes: ERR2230107.contigs.RAST.CDS.3443
   MetaNetX MNXR80534

56. Palmitoyl-lipoteichoic acid synthesis n=24 unlinked D-alanine substituted (TECA3S160)
   24 D-alanine + 24 ATP + Palmitoyllipoteichoic acid (n=24), linked, unsubstituted => 24 AMP + 24 Water + Palmitoyllipoteichoic acid (n=24), linked, D-alanine substituted + 24 Diphosphate  (cytosol)
   Genes: ERR2230107.contigs.RAST.CDS.3742
   MetaNetX MNXR28773

57. palmitoyl-lipoteichoic acid synthesis (n=24), linked, N-acetylglucosamine substituted (TECA5S160), EC 2.7.8.-
   Palmitoyllipoteichoic acid (n=24), linked, unsubstituted + 24 UDP-N-acetyl-alpha-D-glucosamine(2-) <=> 24 proton + Palmitoyllipoteichoic acid (n=24), linked, N-acetyl-D-glucosamine + 24 UDP  (cytosol)
   Genes: ERR2230107.contigs.RAST.CDS.3424
   MetaNetX MNXR67454

58. Stearoyl-glycerol-3-phosphate O-acyltransferase (SGAT)
   Glycerol 3-phosphate + Stearoyl-CoA (n-C18:0CoA) => 1-octadecanoyl-sn-glycerol 3-phosphate + Coenzyme A  (cytosol)
   Genes: ERR2230107.contigs.RAST.CDS.1909 and ERR2230107.contigs.RAST.CDS.4532
   MetaNetX MNXR92341

59. Stearoyl-UDP-glucosyltransferase monoglucosyl (SUDPMGT)
   1,2-Diacyl-sn-glycerol (dioctadecanoyl, n-C18:0) + UDPglucose => proton + Monoglucosyl-1,2 distearoylglycerol + UDP  (cytosol)
   Genes: ERR2230107.contigs.RAST.CDS.1163 or ERR2230107.contigs.RAST.CDS.3014
   MetaNetX MNXR94335

60. Stearoyl-UDP-glucosyltransferase diglucosyl (SUDPDGT)
   Monoglucosyl-1,2 distearoylglycerol + UDPglucose => Diglucosyl-1,2 distearoylglycerol + proton + UDP  (cytosol)
   Genes: ERR2230107.contigs.RAST.CDS.3014 or ERR2230107.contigs.RAST.CDS.1163
   MetaNetX MNXR80518

61. stearoyl-lipoteichoic acid synthesis (n=24), linked, unsubstituted (TECA1S180), EC 2.7.8.12
   24 CDPglycerol + Diglucosyl-1,2 distearoylglycerol <=> 24 CMP + 24 proton + Stearoyllipoteichoic acid (n=24), linked, unsubstituted  (cytosol)
   Genes: ERR2230107.contigs.RAST.CDS.3444
   MetaNetX MNXR28748

62. Stearoyl-lipoteichoic acsd synthesis n=24 linked glucose substituted (TECA2S180)
   Stearoyllipoteichoic acid (n=24), linked, unsubstituted + 24 UDPglucose <=> 24 proton + Stearoyllipoteichoic acid (n=24), linked, glucose substituted + 24 UDP  (cytosol)
   Genes: ERR2230107.contigs.RAST.CDS.3443
   MetaNetX MNXR80536

63. Stearoyl-lipoteichoic acid synthesis n=24 unlinked D-alanine substituted (TECA3S180)
   24 D-alanine + 24 ATP + Stearoyllipoteichoic acid (n=24), linked, unsubstituted => 24 AMP + 24 Water + 24 Diphosphate + Stearoyllipoteichoic acid (n=24), linked, D-alanine substituted  (cytosol)
   Genes: ERR2230107.contigs.RAST.CDS.3742
   MetaNetX MNXR28775

64. stearoyl-lipoteichoic acid synthesis (n=24), linked, N-acetylglucosamine substituted (TECA5S180), EC 2.7.8.-
   Stearoyllipoteichoic acid (n=24), linked, unsubstituted + 24 UDP-N-acetyl-alpha-D-glucosamine(2-) <=> 24 proton + Stearoyllipoteichoic acid (n=24), linked, N-acetyl-D-glucosamine + 24 UDP  (cytosol)
   Genes: ERR2230107.contigs.RAST.CDS.3424
   MetaNetX MNXR67456

65. Tetradecanoyl-CoA(myristoyl)-glycerol-3-phosphate O-acyltransferase (TDG3PACT)
   Glycerol 3-phosphate + Tetradecanoyl-CoA (n-C14:0CoA) <=> 1-tetradecanoyl-sn-glycerol 3-phosphate + Coenzyme A  (cytosol)
   Genes: ERR2230107.contigs.RAST.CDS.1909 and ERR2230107.contigs.RAST.CDS.4532
   MetaNetX MNXR28660

66. anteisopentadecanoyl-lipoteichoic acid synthesis (n=24), linked, unsubstituted (TECA1SAI15), EC 2.7.8.12
   24 CDPglycerol + Diglucosyl-1,2 dianteisopentadecanoylglycerol <=> Anteisopentadecanoyllipoteichoic acid (n=24), linked, unsubstituted + 24 CMP + 24 proton  (cytosol)
   Genes: ERR2230107.contigs.RAST.CDS.3444
   MetaNetX MNXR28753

67. Anteisopentadecanoyl-lipoteichoic acid synthesis n=24 linked glucose substituted (TECA2SAI15)
   Anteisopentadecanoyllipoteichoic acid (n=24), linked, unsubstituted + 24 UDPglucose <=> Anteisopentadecanoyllipoteichoic acid (n=24), linked, glucose substituted + 24 proton + 24 UDP  (cytosol)
   Genes: ERR2230107.contigs.RAST.CDS.3443
   MetaNetX MNXR80541

68. Anteisopentadecanoyl-lipoteichoic acid synthesis n=24 unlinked D-alanine substituted (TECA3SAI15)
   Anteisopentadecanoyllipoteichoic acid (n=24), linked, unsubstituted + 24 D-alanine + 24 ATP => Anteisopentadecanoyllipoteichoic acid (n=24), linked, D-alanine substituted + 24 AMP + 24 Water + 24 Diphosphate  (cytosol)
   Genes: ERR2230107.contigs.RAST.CDS.3742
   MetaNetX MNXR80543

69. anteisopentadecanoyl-lipoteichoic acid synthesis (n=24), linked, N-acetylglucosamine substituted (TECA5SAI15), EC 2.7.8.-
   Anteisopentadecanoyllipoteichoic acid (n=24), linked, unsubstituted + 24 UDP-N-acetyl-alpha-D-glucosamine(2-) <=> Anteisopentadecanoyllipoteichoic acid (n=24), linked, N-acetyl-D-glucosamine + 24 proton + 24 UDP  (cytosol)
   Genes: ERR2230107.contigs.RAST.CDS.3424
   MetaNetX MNXR67461

70. anteisoheptadecanoyl-lipoteichoic acid synthesis (n=24), linked, unsubstituted (TECA1SAI17), EC 2.7.8.12
   24 CDPglycerol + Diglucosyl-1,2 dianteisoheptadecanoylglycerol <=> Anteisoheptadecanoyllipoteichoic acid (n=24), linked, unsubstituted + 24 CMP + 24 proton  (cytosol)
   Genes: ERR2230107.contigs.RAST.CDS.3444
   MetaNetX MNXR28750

71. Anteisoheptadecanoyl-lipoteichoic acid synthesis n=24 linked glucose substituted (TECA2SAI17)
   Anteisoheptadecanoyllipoteichoic acid (n=24), linked, unsubstituted + 24 UDPglucose <=> Anteisoheptadecanoyllipoteichoic acid (n=24), linked, glucose substituted + 24 proton + 24 UDP  (cytosol)
   Genes: ERR2230107.contigs.RAST.CDS.3443
   MetaNetX MNXR80538

72. Anteisoheptadecanoyl-lipoteichoic acid synthesis n=24 unlinked D-alanine substituted (TECA3SAI17)
   Anteisoheptadecanoyllipoteichoic acid (n=24), linked, unsubstituted + 24 D-alanine + 24 ATP => Anteisoheptadecanoyllipoteichoic acid (n=24), linked, D-alanine substituted + 24 AMP + 24 Water + 24 Diphosphate  (cytosol)
   Genes: ERR2230107.contigs.RAST.CDS.3742
   MetaNetX MNXR28777

73. anteisoheptadecanoyl-lipoteichoic acid synthesis (n=24), linked, N-acetylglucosamine substituted (TECA5SAI17), EC 2.7.8.-
   Anteisoheptadecanoyllipoteichoic acid (n=24), linked, unsubstituted + 24 UDP-N-acetyl-alpha-D-glucosamine(2-) <=> Anteisoheptadecanoyllipoteichoic acid (n=24), linked, N-acetyl-D-glucosamine + 24 proton + 24 UDP  (cytosol)
   Genes: ERR2230107.contigs.RAST.CDS.3424
   MetaNetX MNXR67458

74. UDP-N-acetylenolpyruvoylglucosamine reductase (UAPGR), EC 1.1.1.158
   proton + Nicotinamide adenine dinucleotide phosphate - reduced + UDP-N-acetyl-3-O-(1-carboxyvinyl)-D-glucosamine => Nicotinamide adenine dinucleotide phosphate + UDP-N-acetylmuramate  (cytosol)
   Genes: ERR2230107.contigs.RAST.CDS.4463
   MetaNetX MNXR55988

75. UDP-N-acetylmuramoyl-L-alanine synthetase (UAMAS), EC 6.3.2.8
   L-alanine + ATP + UDP-N-acetylmuramate => ADP + proton + hydrogenphosphate + UDP-N-acetylmuramoyl-L-alanine  (cytosol)
   Genes: ERR2230107.contigs.RAST.CDS.1327
   MetaNetX MNXR55986

76. UDP-N-acetylmuramoyl-L-alanyl-D-glutamate synthetase (UAMAGS), EC 6.3.2.9
   ATP + D-Glutamate + UDP-N-acetylmuramoyl-L-alanine => ADP + proton + hydrogenphosphate + UDP-N-acetylmuramoyl-L-alanyl-D-glutamate  (cytosol)
   Genes: ERR2230107.contigs.RAST.CDS.4460
   MetaNetX MNXR5205

77. UDP-N-acetylmuramoyl-L-alanyl-D-glutamyl-meso-2,6-diaminopimelate synthetase (UAAGDS), EC 6.3.2.13
   meso-2,6-Diaminoheptanedioate + ATP + UDP-N-acetylmuramoyl-L-alanyl-D-glutamate => ADP + proton + hydrogenphosphate + UDP-N-acetylmuramoyl-L-alanyl-D-gamma-glutamyl-meso-2,6-diaminopimelate  (cytosol)
   Genes: ERR2230107.contigs.RAST.CDS.4458
   MetaNetX MNXR5186

78. UDP-N-acetylmuramoyl-L-alanyl-D-glutamyl-meso-2,6-diaminopimeloyl-D-alanyl-D-alanine synthetase (UGMDDS), EC 6.3.2.15
   D-Alanyl-D-alanine + ATP + UDP-N-acetylmuramoyl-L-alanyl-D-gamma-glutamyl-meso-2,6-diaminopimelate => ADP + proton + hydrogenphosphate + UDP-N-acetylmuramoyl-L-alanyl-D-glutamyl-meso-2,6-diaminopimeloyl-D-alanyl-D-alanine  (cytosol)
   MetaNetX MNXR5251

79. Undecaprenyl diphosphate synthase (UDCPDPS), EC 2.5.1.31
   Farnesyl diphosphate + 8 Isopentenyl diphosphate => 8 Diphosphate + Undecaprenyl diphosphate  (cytosol)
   Genes: ERR2230107.contigs.RAST.CDS.4596
   MetaNetX MNXR55990